Pathway: Histidine metabolism - Stenotrophomonas sp. KCTC 12332
KEGG pathway stek00340
Organism: Stenotrophomonas sp. KCTC 12332 (Prokaryotes > Bacteria > other Gammaproteobacteria > Stenotrophomonas)
Derived from the reference map by orthology, which does not show that the pathway is active here.
Class: Metabolism > Amino acid metabolism

## Histidine biosynthesis, PRPP => histidine (module M00026, complete in this genome)
(1) 5-Phospho-alpha-D-ribose 1-diphosphate <=> 1-(5-Phospho-D-ribosyl)-ATP. 1-(5-Phospho-D-ribosyl)-ATP + Diphosphate <=> ATP + 5-Phospho-alpha-D-ribose 1-diphosphate (R01071, EC 2.4.2.17). Catalysed by ATP phosphoribosyltransferase: AXG53_09520.
(2) 1-(5-Phospho-D-ribosyl)-ATP => Phosphoribosyl-AMP. 1-(5-Phospho-D-ribosyl)-ATP + H2O <=> Phosphoribosyl-AMP + Diphosphate (R04035, EC 3.6.1.31). Catalysed by phosphoribosyl-AMP cyclohydrolase / phosphoribosyl-ATP pyrophosphohydrolase: AXG53_09485.
(3) Phosphoribosyl-AMP => 5-(5-Phospho-D-ribosylaminoformimino)-1-(5-phosphoribosyl)-imidazole-4-carboxamide. Phosphoribosyl-AMP + H2O <=> 5-(5-Phospho-D-ribosylaminoformimino)-1-(5-phosphoribosyl)-imidazole-4-carboxamide (R04037, EC 3.5.4.19). Catalysed by phosphoribosyl-AMP cyclohydrolase / phosphoribosyl-ATP pyrophosphohydrolase: AXG53_09485.
(4) 5-(5-Phospho-D-ribosylaminoformimino)-1-(5-phosphoribosyl)-imidazole-4-carboxamide <=> N-(5'-Phospho-D-1'-ribulosylformimino)-5-amino-1-(5''-phospho-D-ribosyl)-4-imidazolecarboxamide (R04640, EC 5.3.1.16). Catalysed by phosphoribosylformimino-5-aminoimidazole carboxamide ribotide isomerase: AXG53_09495.
(5) N-(5'-Phospho-D-1'-ribulosylformimino)-5-amino-1-(5''-phospho-D-ribosyl)-4-imidazolecarboxamide => D-erythro-1-(Imidazol-4-yl)glycerol 3-phosphate. N-(5'-Phospho-D-1'-ribulosylformimino)-5-amino-1-(5''-phospho-D-ribosyl)-4-imidazolecarboxamide + L-Glutamine <=> D-erythro-1-(Imidazol-4-yl)glycerol 3-phosphate + 1-(5'-Phosphoribosyl)-5-amino-4-imidazolecarboxamide + L-Glutamate (R04558, EC 4.3.2.10). Catalysed by imidazole glycerol-phosphate synthase subunit HisF: AXG53_09490; imidazole glycerol-phosphate synthase subunit HisH: hisH (AXG53_09500).
(6) D-erythro-1-(Imidazol-4-yl)glycerol 3-phosphate => 3-(Imidazol-4-yl)-2-oxopropyl phosphate. D-erythro-1-(Imidazol-4-yl)glycerol 3-phosphate <=> 3-(Imidazol-4-yl)-2-oxopropyl phosphate + H2O (R03457, EC 4.2.1.19). Catalysed by imidazoleglycerol-phosphate dehydratase / histidinol-phosphatase: AXG53_09505.
(7) 3-(Imidazol-4-yl)-2-oxopropyl phosphate <=> L-Histidinol phosphate. L-Histidinol phosphate + 2-Oxoglutarate <=> 3-(Imidazol-4-yl)-2-oxopropyl phosphate + L-Glutamate (R03243, EC 2.6.1.9). Catalysed by histidinol-phosphate aminotransferase: AXG53_09510.
(8) L-Histidinol phosphate => L-Histidinol. L-Histidinol phosphate + H2O <=> L-Histidinol + Orthophosphate (R03013, EC 3.1.3.15). Catalysed by imidazoleglycerol-phosphate dehydratase / histidinol-phosphatase: AXG53_09505.
(9) L-Histidinol => L-Histidinal. L-Histidinol + NAD+ <=> L-Histidinal + NADH + H+ (R03012, EC 1.1.1.23). Catalysed by histidinol dehydrogenase: hisD (AXG53_09515).
(10) L-Histidinal => L-Histidine. L-Histidinal + H2O + NAD+ <=> L-Histidine + NADH + H+ (R01163, EC 1.1.1.23). Catalysed by histidinol dehydrogenase: hisD.

## Histidine degradation, histidine => N-formiminoglutamate => glutamate (module M00045, partly present)
(1) L-Histidine => Urocanate. L-Histidine <=> Urocanate + Ammonia (R01168, EC 4.3.1.3). Catalysed by histidine ammonia-lyase: AXG53_08890.
(2) Urocanate => 4-Imidazolone-5-propanoate. 4-Imidazolone-5-propanoate <=> Urocanate + H2O (R02914, EC 4.2.1.49). Catalysed by urocanate hydratase: AXG53_08905.
(3) 4-Imidazolone-5-propanoate => N-Formimino-L-glutamate. 4-Imidazolone-5-propanoate + H2O <=> N-Formimino-L-glutamate (R02288, EC 3.5.2.7). Catalysed by imidazolonepropionase: AXG53_08885.
(4) N-Formimino-L-glutamate => N-Formyl-L-glutamate. N-Formimino-L-glutamate + H2O <=> N-Formyl-L-glutamate + Ammonia (R02286, EC 3.5.3.13). Catalysed by formimidoylglutamate deiminase: AXG53_08880.
(5) N-Formyl-L-glutamate => L-Glutamate. Reaction R00525. No gene is listed for this step.

## Further reactions
- N-Methylhistamine => Methylimidazole acetaldehyde. N-Methylhistamine + H2O + Oxygen <=> Methylimidazole acetaldehyde + Ammonia + Hydrogen peroxide (R04674, EC 1.4.3.4). Catalysed by monoamine oxidase: AXG53_16830.

## Modules complete in this genome
- Histidine biosynthesis, PRPP => histidine (M00026)
